Guanine degradation in Ramularia collo-cygni

Class: Purine metabolism. Proteins placed by automatic annotation (unreviewed entries).

Sub-pathway: xanthine from guanine
Step 1 of 1: guanine deaminase (EC 3.5.4.3). Genes: RCC_01810 (A0A2D3UT70)
  guanine + H2O + H(+) = xanthine + NH4(+) [RHEA:14665]
